A KEGG organism pathway
Organism: Chitinophaga filiformis (Prokaryotes > Bacteria > Bacteroidota > Chitinophaga)
The steps and any description are KEGG's general ones. This genome's genes are matched to them by orthology.

Reactions:
- Benzoyl phosphate => Benzoate. Benzoyl phosphate + H2O <=> Benzoate + Orthophosphate (R01421, EC 3.6.1.7). Catalysed by acylphosphatase: MYF79_26860.
- Phenol => 4-Hydroxybenzoate. 4-Hydroxybenzoate <=> Phenol + CO2 (R01238, EC 4.1.1.61). Catalysed by flavin prenyltransferase: MYF79_11560.
- Crotonoyl-CoA => (S)-3-Hydroxybutanoyl-CoA. (S)-3-Hydroxybutanoyl-CoA <=> Crotonoyl-CoA + H2O (R03026, EC 4.2.1.17). Catalysed by enoyl-CoA hydratase: MYF79_27360.

This pathway is Aminobenzoate degradation - Chitinophaga filiformis.
KEGG pathway cfil00627
Class: Metabolism > Xenobiotics biodegradation and metabolism
